Vitamin B6 metabolism in unclassified Bacteroides (metagenomic species pangenome msp_0267)
Subsystem of Gut microbiome atlas model msp_0267, a genome-scale metabolic model of unclassified Bacteroides (metagenomic species pangenome msp_0267). It holds 14 reactions.
The model file names no subsystems; reactions are grouped by the subsystem or pathway that their identifiers have in BiGG, VMH, KEGG or MetaCyc, so a group may be only a fragment of its pathway.

- H2O + O2 + PM -> NH3 + H2O2 + Pyridoxal in the cytosol. Pyridoxamine:oxygen oxidoreductase (deaminating) (EC 1.4.3.5), no gene assigned.
- ATP + Pyridoxal -> ADP + Pyridoxal phosphate in the cytosol. ATP:pyridoxal 5'-phosphotransferase (EC 2.7.1.35), no gene assigned.
- NADPH + H+ + Pyridoxal -> NADP + Pyridoxol in the cytosol. Pyridoxine:NADP+ 4-oxidoreductase (EC 1.1.1.65), no gene assigned.
- O2 + Pyridoxol -> H2O2 + Pyridoxal in the cytosol. Pyridoxine:oxygen oxidoreductase (deaminating) (EC 1.1.3.12, 1.4.3.5), no gene assigned.
- ATP + Pyridoxol -> ADP + Pyridoxine phosphate in the cytosol. ATP:pyridoxal 5'-phosphotransferase (EC 2.7.1.35), no gene assigned.
- O2 + Pyridoxine phosphate -> Pyridoxal phosphate + H2O2 in the cytosol. Pyridoxine 5-phosphate:oxygen oxidoreductase (deaminating) (EC 1.4.3.5), no gene assigned.
- ATP + PM -> ADP + Pyridoxamine phosphate in the cytosol. ATP:pyridoxal 5'-phosphotransferase (EC 2.7.1.35), no gene assigned.
- H2O + O2 + Pyridoxamine phosphate -> NH3 + Pyridoxal phosphate + H2O2 in the cytosol. Pyridoxamine-5'-phosphate:oxygen oxidoreductase (deaminating) (EC 1.4.3.5), no gene assigned.
- NAD + 4-Phosphoerythronate <-> NADH + H+ + 2-Oxo-3-hydroxy-4-phosphobutanoate in the cytosol. 4-phospho-D-erythronate:NAD+ 2-oxidoreductase (EC 1.1.1.290), no gene assigned.
- 2-Oxoglutarate + 4-(Phosphonooxy)-threonine <-> L-Glutamate + 2-Oxo-3-hydroxy-4-phosphobutanoate in the cytosol. O-Phospho-4-hydroxy-L-threonine:2-oxoglutarate aminotransferase (EC 2.6.1.52), no gene assigned.
- H2O + 4-(Phosphonooxy)-threonine -> Phosphate + H+ + 4-Hydroxy-L-threonine in the cytosol. O-Phospho-4-hydroxy-L-threonine phospho-lyase (adding water) (EC 4.2.3.1), no gene assigned.
- NAD + 4-(Phosphonooxy)-threonine <-> NADH + H+ + 2-Amino-3-oxo-4-phosphonooxybutyrate in the cytosol. NAD-dependent threonine 4-phosphate dehydrogenase (EC 1.1.1.262), no gene assigned.
- H+ + 2-Amino-3-oxo-4-phosphonooxybutyrate -> CO2 + 3-Amino-2-oxopropyl phosphate in the cytosol. rxn05116, no gene assigned.
- 1-deoxy-D-xylulose5-phosphate + 3-Amino-2-oxopropyl phosphate -> 2 H2O + Phosphate + 2 H+ + Pyridoxine phosphate in the cytosol. pyridoxine 5'-phosphate synthase (EC 2.6.99.2), no gene assigned.